Transport, extracellular in Erwinia teleogrylli SCU B244
Subsystem of EMBL GEMs Erwinia teleogrylli SCU B244, a genome-scale metabolic model of Erwinia teleogrylli SCU B244. It holds 67 reactions and 54 genes.
The model file names no subsystems; reactions are grouped by the subsystem or pathway that their identifiers have in BiGG, VMH, KEGG or MetaCyc, so a group may be only a fragment of its pathway.

- Acetoacetate [extracellular space] + H+ [extracellular space] <-> Acetoacetate [cytosol] + H+ [cytosol]. Acetoacetate transport via proton symport, encoded by WP_058912810.1.
- Acetaldehyde [extracellular space] <-> Acetaldehyde [cytosol]. Acetaldehyde reversible transport, spontaneous (no gene).
- Phosphoenolpyruvate [cytosol] + N-Acetyl-D-mannosamine [extracellular space] -> N-Acetyl-D-mannosamine 6-phosphate [cytosol] + Pyruvate [cytosol]. N-acetyl-D-mannosamine transport via PTS, encoded by WP_058912662.1 and WP_058912663.1 and WP_058912911.1 and WP_058912912.1 and WP_058913027.1.
- H+ [extracellular space] + Pyruvate [extracellular space] <-> H+ [cytosol] + Pyruvate [cytosol]. Pyruvate transport in via proton symport, encoded by WP_058912125.1.
- Adenine [extracellular space] + H+ [extracellular space] -> Adenine [cytosol] + H+ [cytosol]. Adenine transport in via proton symport, encoded by WP_058911927.1.
- L-Alanine [extracellular space] + H+ [extracellular space] <-> L-Alanine [cytosol] + H+ [cytosol]. L alanine reversible transport via proton symport, encoded by WP_058912171.1 or WP_058912552.1.
- L-Arginine [extracellular space] <-> L-Arginine [cytosol]. ARGtiDF, encoded by WP_058910479.1.
- L-Aspartate [extracellular space] + 2 H+ [extracellular space] -> L-Aspartate [cytosol] + 2 H+ [cytosol]. Aspartate transport via proton symport (2 H), encoded by WP_058910490.1.
- L-Aspartate [extracellular space] + 3 H+ [extracellular space] -> L-Aspartate [cytosol] + 3 H+ [cytosol]. L-asparate transport via proton symport (3 H), encoded by WP_058911128.1.
- Butyrate (n-C4:0) [extracellular space] + H+ [extracellular space] <-> Butyrate (n-C4:0) [cytosol] + H+ [cytosol]. Butyrate transport via proton symport, reversible, encoded by WP_058912810.1.
- Benzoate [extracellular space] <-> Benzoate [cytosol]. Benzoate transport (diffusion), spontaneous (no gene).
- Citrate [extracellular space] + H+ [extracellular space] -> Citrate [cytosol] + H+ [cytosol]. Citrate reversible transport via symport, encoded by WP_058912207.1.
- Citrate [extracellular space] + Sodium [extracellular space] -> Citrate [cytosol] + Sodium [cytosol]. Citrate transport via sodium symport, encoded by WP_058912192.1.
- CO2 [extracellular space] <-> CO2 [cytosol]. CO2 transporter via diffusion, spontaneous (no gene).
- Gamma-butyrobetaine [cytosol] + L-Carnitine [extracellular space] -> L-Carnitine [cytosol] + Gamma-butyrobetaine [extracellular space]. Carnitine/butyrobetaine antiporter, encoded by WP_058912281.1.
- Deoxyadenosine [extracellular space] + H+ [extracellular space] -> Deoxyadenosine [cytosol] + H+ [cytosol]. Deoxyadenosine transport in via proton symport, encoded by WP_058912138.1 or WP_058912680.1.
- Deoxycytidine [extracellular space] + H+ [extracellular space] -> Deoxycytidine [cytosol] + H+ [cytosol]. Deoxycytidine transport in via proton symport, encoded by WP_058912138.1 or WP_058912680.1.
- H+ [extracellular space] + D-Lactate [extracellular space] <-> H+ [cytosol] + D-Lactate [cytosol]. D lactate transport via proton symport, encoded by WP_058913421.1.
- ATP [cytosol] + H2O [cytosol] + Deoxyribose [extracellular space] -> ADP [cytosol] + H+ [cytosol] + Phosphate [cytosol] + Deoxyribose [cytosol]. Deoxyribose transport via ABC system, no gene assigned.
- Deoxyuridine [extracellular space] + H+ [extracellular space] -> Deoxyuridine [cytosol] + H+ [cytosol]. Deoxyuridine transport in via proton symport, encoded by WP_058912138.1 or WP_058912680.1.
- Ethanolamine [extracellular space] <-> Ethanolamine [cytosol]. Ethanolamine transport via diffusion  extracellular, encoded by WP_058913738.1.
- Phosphoenolpyruvate [cytosol] + D-Fructose [extracellular space] -> D-Fructose 6-phosphate [cytosol] + Pyruvate [cytosol]. Fructose transport via PEP:Pyr PTS (f6p generating), encoded by WP_058912662.1 and WP_058912663.1 and WP_058912911.1 and WP_058912912.1 and WP_058913027.1.
- Fumarate [extracellular space] + 2 H+ [extracellular space] -> Fumarate [cytosol] + 2 H+ [cytosol]. Fumarate transport via proton symport (2 H), encoded by WP_058910490.1.
- Fumarate [extracellular space] + 3 H+ [extracellular space] -> Fumarate [cytosol] + 3 H+ [cytosol]. Fumarate transport via proton symport (3 H), encoded by WP_058911128.1 or WP_058911734.1.
- D-Glucose [extracellular space] + H+ [extracellular space] -> D-Glucose [cytosol] + H+ [cytosol]. D-glucose transport in via proton symport, encoded by WP_058911037.1.
- D-Glyceraldehyde [extracellular space] <-> D-Glyceraldehyde [cytosol]. Glyceraldehyde facilitated diffusion, encoded by WP_058913670.1.
- Glycolate [extracellular space] + H+ [extracellular space] <-> Glycolate [cytosol] + H+ [cytosol]. Glycolate transport via proton symport, reversible, encoded by WP_058913421.1.
- Glycerol [cytosol] <-> Glycerol [extracellular space]. Glycerol transport via channel, encoded by WP_058913670.1.
- Glycine [extracellular space] + H+ [extracellular space] <-> Glycine [cytosol] + H+ [cytosol]. Glycine reversible transport via proton symport, encoded by WP_058912171.1 or WP_058912552.1.
- Guanine [extracellular space] + H+ [extracellular space] -> Guanine [cytosol] + H+ [cytosol]. Guanine reversible transport via proton symport, encoded by WP_058911927.1.
- H2O [extracellular space] <-> H2O [cytosol]. H2O transport via diffusion, encoded by WP_058913071.1 (can also be spontaneous).
- Hydrogen sulfide [extracellular space] <-> Hydrogen sulfide [cytosol]. H2St, spontaneous (no gene).
- H+ [extracellular space] + L-Idonate [extracellular space] <-> H+ [cytosol] + L-Idonate [cytosol]. L-idonate transport via proton symport, reversible (EC 3.6.3), encoded by WP_058911736.1.
- H+ [extracellular space] + Indole [extracellular space] <-> H+ [cytosol] + Indole [cytosol]. Indole transport via proton symport, reversible, encoded by WP_058910858.1.
- H+ [extracellular space] + Potassium [extracellular space] -> H+ [cytosol] + Potassium [cytosol]. Potassium reversible transport  via proton symport, encoded by WP_058911826.1.
- H+ [extracellular space] + L-Lactate [extracellular space] <-> H+ [cytosol] + L-Lactate [cytosol]. L lactate reversible transport via proton symport, encoded by WP_058912125.1 or WP_058913421.1.
- H+ [extracellular space] + L-Lysine [extracellular space] -> H+ [cytosol] + L-Lysine [cytosol]. L lysine reversible transport via proton symport, encoded by WP_058911831.1.
- L-Lysine [extracellular space] <-> L-Lysine [cytosol]. LYStiDF, encoded by WP_058910479.1.
- 2 H+ [extracellular space] + L-Malate [extracellular space] -> 2 H+ [cytosol] + L-Malate [cytosol]. Malate transport via proton symport (2 H), encoded by WP_058910490.1.
- 2-Oxoglutarate [cytosol] + L-Malate [extracellular space] <-> L-Malate [cytosol] + 2-Oxoglutarate [extracellular space]. Alpha ketoglutaratemalate transporter, encoded by WP_058911602.1.
- 2-Oxoglutarate [extracellular space] + H+ [extracellular space] <-> 2-Oxoglutarate [cytosol] + H+ [cytosol]. 2 oxoglutarate reversible transport via symport, encoded by WP_058911602.1 or WP_058913182.1.
- 3 H+ [extracellular space] + L-Malate [extracellular space] -> 3 H+ [cytosol] + L-Malate [cytosol]. Malate transport via proton symport (3 H), encoded by WP_058911128.1.
- ATP [cytosol] + H2O [cytosol] + Maltopentaose [extracellular space] -> ADP [cytosol] + H+ [cytosol] + Maltopentaose [cytosol] + Phosphate [cytosol]. Maltopentaose transport via ABC system, encoded by WP_058912414.1 and WP_058912415.1 and WP_058912416.1 and WP_058912417.1 and WP_058912418.1.
- ATP [cytosol] + H2O [cytosol] + Maltotetraose [extracellular space] -> ADP [cytosol] + H+ [cytosol] + Maltotetraose [cytosol] + Phosphate [cytosol]. Maltotetraose transport via ABC system (EC 3.6.3), encoded by WP_058912414.1 and WP_058912415.1 and WP_058912416.1 and WP_058912417.1 and WP_058912418.1.
- 2 Phosphate [cytosol] + D-Mannose 6-phosphate [extracellular space] -> D-Mannose 6-phosphate [cytosol] + 2 Phosphate [extracellular space]. Mannose-6-phosphate transport via phosphate antiport, encoded by WP_058912946.1.
- H+ [extracellular space] + Melibiose [extracellular space] -> H+ [cytosol] + Melibiose [cytosol]. Melibiose transport in via symport, encoded by WP_058910846.1.
- Sodium [cytosol] + H+ [extracellular space] -> H+ [cytosol] + Sodium [extracellular space]. Sodium proton antiporter  HNA is 11, encoded by WP_058912448.1 or WP_058912933.1 or WP_058912999.1.
- 2 Sodium [cytosol] + 3 H+ [extracellular space] -> 3 H+ [cytosol] + 2 Sodium [extracellular space]. Sodium proton antiporter (H:NA is 1.5), encoded by WP_058912929.1.
- Ammonium [extracellular space] <-> Ammonium [cytosol]. Ammonia reversible transport, encoded by WP_058911650.1 (can also be spontaneous).
- NMN [extracellular space] -> NMN [cytosol]. NMN permease, encoded by WP_058913603.1.
- O2 [extracellular space] <-> O2 [cytosol]. O2 transport  diffusion, spontaneous (no gene).
- Ornithine [extracellular space] <-> Ornithine [cytosol]. Ornithine transport via diffusion, encoded by WP_058910479.1.
- H+ [extracellular space] + Phosphate [extracellular space] <-> H+ [cytosol] + Phosphate [cytosol]. Phosphate reversible transport via symport, encoded by WP_058910238.1 or WP_058910457.1.
- Sodium [extracellular space] + (R)-Pantothenate [extracellular space] <-> Sodium [cytosol] + (R)-Pantothenate [cytosol]. Pantothenate sodium symporter, encoded by WP_058910777.1.
- H+ [extracellular space] + L-Proline [extracellular space] <-> H+ [cytosol] + L-Proline [cytosol]. L proline reversible transport via proton symport, encoded by WP_058911238.1.
- Sodium [extracellular space] + L-Proline [extracellular space] -> Sodium [cytosol] + L-Proline [cytosol]. Na+/Proline-L symporter, encoded by WP_058913160.1 or WP_058914007.1.
- Sodium [extracellular space] + L-Serine [extracellular space] -> Sodium [cytosol] + L-Serine [cytosol]. L-serine via sodium symport, encoded by WP_058910903.1.
- 2 Sodium [extracellular space] + Sulfate [extracellular space] -> 2 Sodium [cytosol] + Sulfate [cytosol]. SO4t4 2, encoded by WP_058912765.1.
- Spermidine [cytosol] + H+ [extracellular space] -> H+ [cytosol] + Spermidine [extracellular space]. Spermidine transport out via proton antiport, encoded by WP_058911499.1.
- Sodium [extracellular space] + L-Threonine [extracellular space] -> Sodium [cytosol] + L-Threonine [cytosol]. L-threonine  via sodium symport, encoded by WP_058910903.1.
- Urea [extracellular space] <-> Urea [cytosol]. Urea transport via facilitate diffusion, encoded by WP_058913670.1.
- H+ [extracellular space] + Uridine [extracellular space] -> H+ [cytosol] + Uridine [cytosol]. Uridine transport in via proton symport, encoded by WP_058912138.1 or WP_058912673.1 or WP_058912680.1.
- H+ [extracellular space] + Xanthosine [extracellular space] <-> H+ [cytosol] + Xanthosine [cytosol]. Xanthosine transport in via proton symport, encoded by WP_058912673.1.
- Succinate [cytosol] + Citrate [extracellular space] -> Citrate [cytosol] + Succinate [extracellular space]. Citrate transport via succinate antiport, encoded by WP_082683153.1.
- 2 H+ [extracellular space] + Succinate [extracellular space] -> 2 H+ [cytosol] + Succinate [cytosol]. Succinate transport via proton symport (2 H), encoded by WP_058910490.1.
- H+ [extracellular space] + Succinate [extracellular space] <-> H+ [cytosol] + Succinate [cytosol]. Succinate transport via proton symport, encoded by WP_058911602.1.
- 3 H+ [extracellular space] + Succinate [extracellular space] -> 3 H+ [cytosol] + Succinate [cytosol]. Succintate transport via proton symport (3 H), encoded by WP_058911128.1.